# Proteasome - Galeopterus variegatus (Sunda flying lemur)
KEGG pathway gvr03050
Organism: Galeopterus variegatus (Sunda flying lemur) (Eukaryotes > Animals > Mammals > Dermoptera)
Projected from a reference pathway through KEGG orthologs, so not all of it need apply to this organism.
Class: Genetic Information Processing > Folding, sorting and degradation

[Genes]
* 103594622: proteasome subunit alpha type-1 [K02725; EC 3.4.25.1]
* PSMA2 (103604862): proteasome subunit alpha type-2 [K02726; EC 3.4.25.1]
* PSMA3 (103601265): proteasome subunit alpha type-3 [K02727; EC 3.4.25.1]
* PSMA4 (103591960): proteasome subunit alpha type-4 [K02728; EC 3.4.25.1]
* PSMA5 (103585508): proteasome subunit alpha type-5 [K02729; EC 3.4.25.1]
* PSMA6 (103591424): proteasome subunit alpha type-6 [K02730; EC 3.4.25.1]
* PSMA7 (103588756): proteasome subunit alpha type-7 [K02731; EC 3.4.25.1]
* 103609600: proteasome subunit alpha type-7-like [K02731; EC 3.4.25.1]
* 103584968: LOW QUALITY PROTEIN: proteasome subunit beta type-1-like [K02732; EC 3.4.25.1]
* PSMB1 (103606963): proteasome subunit beta type-1 [K02732; EC 3.4.25.1]
* PSMB10 (103586113): proteasome subunit beta type-10 [K02733; EC 3.4.25.1]
* PSMB2 (103601030): proteasome subunit beta type-2 isoform X1 [K02734; EC 3.4.25.1]
* PSMB3 (103597027): proteasome subunit beta type-3 [K02735; EC 3.4.25.1]
* PSMB4 (103592437): proteasome subunit beta type-4 [K02736; EC 3.4.25.1]
* PSMB5 (103585564): proteasome subunit beta type-5 [K02737; EC 3.4.25.1]
* PSMB6 (103588417): proteasome subunit beta type-6 [K02738; EC 3.4.25.1]
* PSMB7 (103586708): proteasome subunit beta type-7 [K02739; EC 3.4.25.1]
* PSMB8 (103608008): proteasome subunit beta type-8 [K02740; EC 3.4.25.1]
* PSMB9 (103608010): proteasome subunit beta type-9 [K02741; EC 3.4.25.1]
* PSMD2 (103593906): 26S proteasome non-ATPase regulatory subunit 2 [K03028]
* PSMD4 (103600035): 26S proteasome non-ATPase regulatory subunit 4 isoform X1 [K03029]
* PSMD14 (103590837): 26S proteasome non-ATPase regulatory subunit 14 isoform X1 [K03030]
* 103593233: LOW QUALITY PROTEIN: 26S proteasome non-ATPase regulatory subunit 14-like [K03030]
* PSMD8 (103591476): 26S proteasome non-ATPase regulatory subunit 8 [K03031]
* PSMD1 (103603276): 26S proteasome non-ATPase regulatory subunit 1 [K03032]
* PSMD3 (103598092): 26S proteasome non-ATPase regulatory subunit 3 [K03033]
* PSMD12 (103585486): 26S proteasome non-ATPase regulatory subunit 12 isoform X1 [K03035]
* PSMD11 (103589195): LOW QUALITY PROTEIN: 26S proteasome non-ATPase regulatory subunit 11 [K03036]
* PSMD6 (103582372): 26S proteasome non-ATPase regulatory subunit 6 [K03037]
* PSMD7 (103586594): 26S proteasome non-ATPase regulatory subunit 7 [K03038]
* PSMD13 (103602154): 26S proteasome non-ATPase regulatory subunit 13 [K03039]
* PSMC2 (103607775): 26S protease regulatory subunit 7 [K03061]
* 103581897: 26S protease regulatory subunit 4 [K03062]
* PSMC4 (103598284): 26S protease regulatory subunit 6B [K03063]
* PSMC6 (103585849): 26S protease regulatory subunit 10B [K03064]
* PSMC3 (103600918): 26S protease regulatory subunit 6A [K03065]
* PSMC5 (103595639): 26S protease regulatory subunit 8 [K03066]
* 103605815: interferon gamma [K04687]
* 103609732: interferon gamma [K04687]
* ADRM1 (103588763): proteasomal ubiquitin receptor ADRM1 [K06691]
* PSMD9 (103606161): 26S proteasome non-ATPase regulatory subunit 9 [K06693]
* PSME1 (103590166): proteasome activator subunit 1 (PA28 alpha) [K06696]
* PSME2 (103590165): proteasome activator subunit 2 (PA28 beta) [K06697]
* PSME3 (103589855): proteasome activator complex subunit 3 isoform X1 [K06698]
* 103591147: proteasome activator complex subunit 3-like [K06698]
* 103600381: proteasome activator subunit 4 [K06699]
* PSMF1 (103598705): proteasome inhibitor PI31 subunit isoform X1 [K06700]
* SEM1 (103585547): 26S proteasome complex subunit DSS1 [K10881]
* PSMB11 (103585565): proteasome subunit beta type-11 [K11598; EC 3.4.25.1]
* POMP (103601232): proteasome maturation protein [K11599]
